Inorganic Ion Transport and Metabolism in Kordia jejudonensis SSK3 3
Subsystem of EMBL GEMs Kordia jejudonensis SSK3 3, a genome-scale metabolic model of Kordia jejudonensis SSK3 3. It holds 28 reactions and 15 genes.
The model file names no subsystems; reactions are grouped by the subsystem or pathway that their identifiers have in BiGG, VMH, KEGG or MetaCyc, so a group may be only a fragment of its pathway.

- Calcium [cytosol] + Sodium [periplasm] <=> Sodium [cytosol] + Calcium [periplasm]. Calcium / sodium antiporter (1:1), encoded by WP_046758584.1.
- Cadmium [periplasm] => Cadmium [cytosol]. Cadmium (+2) transport in via permease (no H+), no gene assigned.
- H+ [cytosol] + 2 Chloride [periplasm] => 2 Chloride [cytosol] + H+ [periplasm]. Chloride transport out via proton antiport (2:1) (periplasm), encoded by WP_046755931.1.
- ATP [cytosol] + Co2+ [cytosol] + H2O [cytosol] => ADP [cytosol] + H+ [cytosol] + Phosphate [cytosol] + Co2+ [periplasm]. Cobalt (Co+2) ABC transporter (periplasm), encoded by WP_046756694.1.
- 4 Cu+ + 4 H+ + O2 => 4 Cu2+ + 2 H2O in the periplasm. Cuprous Oxidase (Cu+1) (EC 1.16.3), encoded by WP_046758209.1.
- Cu2+ [periplasm] => Cu2+ [cytosol]. Copper transport in via permease (no H+), no gene assigned.
- ATP [cytosol] + Cu2+ [cytosol] + H2O [cytosol] => ADP [cytosol] + H+ [cytosol] + Phosphate [cytosol] + Cu2+ [periplasm]. Copper (Cu+2) ABC transporter (periplasm) (EC 3.6.3.4), encoded by WP_046757695.1.
- H+ [periplasm] + 2-3-dihydroxybenzoylserine trimer-Fe-III [extracellular space] => H+ [cytosol] + 2-3-dihydroxybenzoylserine trimer-Fe-III [periplasm]. 23dhbsz3  Fe III import, no gene assigned.
- ATP [cytosol] + H2O [cytosol] + 2-3-dihydroxybenzoylserine trimer-Fe-III [periplasm] => ADP [cytosol] + H+ [cytosol] + Phosphate [cytosol] + 2-3-dihydroxybenzoylserine trimer-Fe-III [cytosol]. 23dhbsz3 Fe III transport via ABC system periplasm, no gene assigned.
- Reduced riboflavin + 2 2-3-dihydroxybenzoylserine trimer-Fe-III => 2 Fe2+ + 2 H+ + Riboflavin + 2 2-3-dihydroxybenzoylserine trimer in the cytosol. Fe3dhbzs3 Fe III reduction and offloading, no gene assigned.
- H2O + 2-3-dihydroxybenzoylserine trimer => 2,3-dihydroxybenzoylserine + 2-3-dihydroxybenzoylserine dimer in the cytosol. 23DHBS polymer hydrolase, no gene assigned.
- H2O + 2-3-dihydroxybenzoylserine dimer => 2 2,3-dihydroxybenzoylserine in the cytosol. 23DHBS polymer hydrolase, no gene assigned.
- ATP [cytosol] + H2O [cytosol] + Fe2+ [periplasm] => ADP [cytosol] + Fe2+ [cytosol] + H+ [cytosol] + Phosphate [cytosol]. Iron (II) transport via ABC system (periplasm), encoded by WP_046756245.1 or WP_046756903.1.
- Enterochelin [periplasm] + H+ [periplasm] => H+ [cytosol] + Enterochelin [extracellular space]. Enterochelin transport (secretion periplasm), no gene assigned.
- 4 Fe2+ + 4 H+ + O2 => 4 Fe3+ + 2 H2O in the periplasm. Ferroxidase (EC 1.16.3.1), encoded by WP_046758209.1.
- ATP [cytosol] + H2O [cytosol] + Magnesium [periplasm] => ADP [cytosol] + H+ [cytosol] + Magnesium [cytosol] + Phosphate [cytosol]. Magnesium (Mg+2) ABC transporter (ubtake, periplasm) (EC 3.6.3.2), encoded by WP_046758201.1.
- Sodium [cytosol] + H+ [periplasm] => H+ [cytosol] + Sodium [periplasm]. Sodium transport out via proton antiport (cytoplasm to periplasm), encoded by WP_046754874.1 or WP_046755238.1 or WP_046755696.1.
- Ammonium [periplasm] <=> Ammonium [cytosol]. Ammonia reversible transport (periplasm), spontaneous (no gene).
- Nickel [cytosol] + H+ [periplasm] => H+ [cytosol] + Nickel [periplasm]. Nickle (Ni+2) transport out via proton antiport (periplasm), no gene assigned.
- Nitrite [cytosol] + Nitrate [periplasm] => Nitrate [cytosol] + Nitrite [periplasm]. Nitrate transport in via nitrite antiport (periplasm), no gene assigned.
- O2 [periplasm] <=> O2 [cytosol]. O2 transport via diffusion (periplasm), spontaneous (no gene).
- ATP [cytosol] + H2O [cytosol] + Salmochelin-S4-Fe-III [periplasm] => ADP [cytosol] + H+ [cytosol] + Phosphate [cytosol] + Salmochelin-S4-Fe-III [cytosol]. Salmochelin S4 Fe III transport via ABC system periplasm, no gene assigned.
- Reduced riboflavin + 2 Salmochelin-S4-Fe-III => 2 Fe2+ + 2 H+ + Riboflavin + 2 Salmochelin-S4 in the cytosol. Salmochelin S4 Fe III reduction Fe III unloading, no gene assigned.
- H+ [periplasm] + Salmochelin-S4 [periplasm] => H+ [cytosol] + Salmochelin-S4 [extracellular space]. Salmochelin S4 transport secretion periplasm, no gene assigned.
- H+ [periplasm] + Sulfate [periplasm] => H+ [cytosol] + Sulfate [cytosol]. Sulfate transport in via proton symport (periplasm to cytoplasm), no gene assigned.
- ATP [cytosol] + H2O [cytosol] + Zinc [cytosol] => ADP [cytosol] + H+ [cytosol] + Phosphate [cytosol] + Zinc [periplasm]. Zinc (Zn+2) ABC transporter, efflux (periplasm) (EC 3.6.3.5), encoded by WP_046758222.1.
- H+ [periplasm] + Potassium [periplasm] => H+ [cytosol] + Potassium [cytosol]. Potassium transport in via proton symport (periplasm), encoded by WP_046757129.1 or WP_046758628.1 or (WP_046757129.1 and WP_046757130.1).
- Potassium [cytosol] + H+ [periplasm] => H+ [cytosol] + Potassium [periplasm]. Potassium transport out via proton antiport (periplasm), encoded by WP_046755696.1.

Genes: WP_046758584.1, WP_046755931.1, WP_046756694.1, WP_046758209.1, WP_046757695.1, WP_046756245.1, WP_046756903.1, WP_046757129.1, WP_046758628.1, WP_046757130.1, WP_046755696.1, WP_046758201.1, WP_046754874.1, WP_046755238.1, WP_046758222.1